One subsystem of AGORA2 Edwardsiella tarda EIB202, a genome-scale metabolic model of Edwardsiella tarda EIB202, version 2.01: 14 reactions and 23 genes.

1. Amide hydrolase
   Amide + H2O <-> R total + Ammonium  (cytosol)
   Genes: argE or ETAE_RS16285

2. cyclic 2,3-diphosphoglycerate synthase
   2,3-bisphosphonato-D-glycerate(5-) + ATP + H+ <-> ADP + Cyclic 2,3-bisphospho-D-glycerate + phosphate  (cytosol)
   Genes: ispF or ETAE_RS13440

3. D-Glyceraldehyde 3-phosphate phosphatase
   L-arginine + Glyceraldehyde 3-phosphate <-> H+ + L-N2-(2-Carboxyethyl)arginine + phosphate  (cytosol)
   Genes: ETAE_RS02455 or murA

4. Carboxylic Acid Dissociation, EC 4.2.1.1
   CO2 + H2O <-> H+ + Bicarbonate  (cytosol)
   Genes: ETAE_RS03240 or can

5. Peptidylproline Cis-Trans-Isomerase, EC 5.2.1.8
   Peptidylproline-(Omega=0) <-> Peptidylproline-(Omega=180)  (cytosol)
   Genes: slyD or ppiD or WP_012849079.1

6. Aminoacyl-tRNA Aminoacylhydrolase, EC 3.1.1.29
   N-Substituted-Aminoacyl-tRNA + H2O -> N-Substituted-Amino-Acid + tRNA  (cytosol)
   Genes: ETAE_RS00600

7. 2-Oxo-acid carboxy-lyase
   2-Oxocarboxylate + H+ <-> Aldehyde + CO2  (cytosol)
   Genes: ETAE_RS08995

8. primary_alcohol:NAD+ oxidoreductase
   Primary alcohol + NAD+ <-> Aldehyde + H+ + NADH  (cytosol)
   Genes: yiaY or L1P05_RS15875 or ETAE_RS07110 or ETAE_RS03720

9. alcohol:NAD+ oxidoreductase
   2-Hydroxymethylnaphthalene + NAD+ <-> 2-Naphthaldehyde + H+ + NADH  (cytosol)
   Genes: ETAE_RS03720 or ETAE_RS07110 or L1P05_RS15875 or yiaY

10. alcohol:NAD+ oxidoreductase
   1-Hydroxymethylnaphthalene + NAD+ <-> 1-Naphthaldehyde + H+ + NADH  (cytosol)
   Genes: ETAE_RS07110 or ETAE_RS03720 or yiaY or L1P05_RS15875

11. Orthophosphoric-monoester phosphohydrolase (alkaline optimum)
   H2O + Phosphate monoester <-> H+ + alcohol + phosphate  (cytosol)
   Genes: yidA

12. NAD+:peptide-diphthamide N-(ADP-D-ribosyl)transferase
   NAD+ + Peptide diphthamide <-> H+ + Nicotinamide + Peptide N-(ADP-D-ribosyl)diphthamide  (cytosol)
   Genes: ETAE_RS02340 or deoA

13. Peroxidase (Multiple Substrates), EC 1.11.1.21, 1.11.1.6, 1.11.1.7
   Hydrogen peroxide + methanol -> formaldehyde + 2 H2O  (cytosol)
   Genes: (ETAE_RS04240 or ETAE_RS06450 or L1P05_RS06685) or ETAE_RS04240

14. Secondary_alcohol:NAD+ oxidoreductase
   Secondary alcohol + NAD+ <-> H+ + Ketone + NADH  (cytosol)
   Genes: ETAE_RS07110 or ETAE_RS03720 or yiaY or L1P05_RS15875

Genes: argE, ETAE_RS16285, ispF, ETAE_RS13440, ETAE_RS02455, murA, ETAE_RS03240, can, slyD, ppiD, WP_012849079.1, ETAE_RS00600, ETAE_RS08995, ETAE_RS03720, ETAE_RS07110, L1P05_RS15875, yiaY, yidA, ETAE_RS02340, deoA, ETAE_RS04240, ETAE_RS06450, L1P05_RS06685

Subsystem: Miscellaneous